Protein biosynthesis > organelle machinery > mitochondrial ribosome biogenesis > mitochondrial ribosome-associated proteins
Solanum lycopersicum, MapMan bin assignment (MapMan store resource 539)

Identifier: 17.6.1.4
Parent bin: Protein biosynthesis > organelle machinery > mitochondrial ribosome biogenesis
Child terms with annotated genes: Protein biosynthesis > organelle machinery > mitochondrial ribosome biogenesis > mitochondrial ribosome-associated proteins > regulatory protein (PNM1) (1); Protein biosynthesis > organelle machinery > mitochondrial ribosome biogenesis > mitochondrial ribosome-associated proteins > ribosome biogenesis GTPase (SIN2) (2)

Protein biosynthesis > organelle machinery > mitochondrial ribosome biogenesis > mitochondrial ribosome-associated proteins > regulatory protein (PNM1) (1):
- LOC101259522 (pentatricopeptide repeat-containing protein)

Protein biosynthesis > organelle machinery > mitochondrial ribosome biogenesis > mitochondrial ribosome-associated proteins > ribosome biogenesis GTPase (SIN2) (2):
- LOC101265721 (short integuments 2, mitochondrial)
- Solyc10g080070
